N(7)-methylguanine-tRNA biosynthesis in Microbacterium testaceum

Class: tRNA modification. Proteins placed by automatic annotation (unreviewed entries).

Member: tRNA (guanine(46)-N(7))-methyltransferase (EC 2.1.1.33). Genes: trmB (DC432_11145, A0A2T7WF55), trmB (MTE01_04670, A0A4Y3QH92)
  guanosine(46) in tRNA + S-adenosyl-L-methionine = N(7)-methylguanosine(46) in tRNA + S-adenosyl-L-homocysteine [RHEA:42708]
